Organism: Streptomyces actuosus. Proteins placed by automatic annotation (unreviewed entries).

Sub-pathway: CDP-diacylglycerol from sn-glycerol 3-phosphate
Step 3 of 3: phosphatidate cytidylyltransferase (EC 2.7.7.41). Genes: DMT42_28085 (A0A2U9P7Q3)
  a 1,2-diacyl-sn-glycero-3-phosphate + CTP + H(+) = a CDP-1,2-diacyl-sn-glycerol + diphosphate [RHEA:16229]

Pathway: CDP-diacylglycerol biosynthesis (phospholipid metabolism) in Streptomyces actuosus.
